Organism: Paenibacillus dendrobii. Proteins placed by automatic annotation (unreviewed entries).

Member: pyridoxal 5'-phosphate synthase (glutamine hydrolyzing) (EC 4.3.3.6). Genes: pdxS (GRF59_28935, A0A7X3IQ90)
  aldehydo-D-ribose 5-phosphate + D-glyceraldehyde 3-phosphate + L-glutamine = pyridoxal 5'-phosphate + L-glutamate + phosphate + 3 H2O + H(+) [RHEA:31507]
Member: pyridoxal 5'-phosphate synthase (glutamine hydrolyzing) (EC 4.3.3.6); glutaminase (EC 3.5.1.2). Genes: pdxT (GRF59_28940, A0A7X3IPA8)
  aldehydo-D-ribose 5-phosphate + D-glyceraldehyde 3-phosphate + L-glutamine = pyridoxal 5'-phosphate + L-glutamate + phosphate + 3 H2O + H(+) [RHEA:31507]
  L-glutamine + H2O = L-glutamate + NH4(+) [RHEA:15889]

Pathway: pyridoxal 5'-phosphate biosynthesis (cofactor biosynthesis) in Paenibacillus dendrobii.
